L-histidine biosynthesis in Metschnikowia bicuspidata

Class: Amino-acid biosynthesis. Proteins placed by automatic annotation (unreviewed entries).

Sub-pathway: L-histidine from 5-phospho-alpha-D-ribose 1-diphosphate
Step 1 of 9: ATP phosphoribosyltransferase (EC 2.4.2.17). Genes: METBISCDRAFT_31669 (A0A4P9Z9N5)
  1-(5-phospho-beta-D-ribosyl)-ATP + diphosphate = 5-phospho-alpha-D-ribose 1-diphosphate + ATP [RHEA:18473]
Step 3 of 9: phosphoribosyl-AMP cyclohydrolase (EC 3.5.4.19); phosphoribosyl-ATP diphosphatase (EC 3.6.1.31); histidinol dehydrogenase (EC 1.1.1.23). Genes: METBISCDRAFT_22943 (A0A4P9ZD27)
  1-(5-phospho-beta-D-ribosyl)-5'-AMP + H2O = 1-(5-phospho-beta-D-ribosyl)-5-[(5-phospho-beta-D-ribosylamino)methylideneamino]imidazole-4-carboxamide [RHEA:20049]
  1-(5-phospho-beta-D-ribosyl)-ATP + H2O = 1-(5-phospho-beta-D-ribosyl)-5'-AMP + diphosphate + H(+) [RHEA:22828]
  L-histidinol + 2 NAD(+) + H2O = L-histidine + 2 NADH + 3 H(+) [RHEA:20641]
Step 4 of 9: 1-(5-phosphoribosyl)-5-[(5-phosphoribosylamino)methylideneamino]imidazole-4-carboxamide isomerase (EC 5.3.1.16). Genes: METBISCDRAFT_18948 (A0A4P9Z996)
  1-(5-phospho-beta-D-ribosyl)-5-[(5-phospho-beta-D-ribosylamino)methylideneamino]imidazole-4-carboxamide = 5-[(5-phospho-1-deoxy-D-ribulos-1-ylimino)methylamino]-1-(5-phospho-beta-D-ribosyl)imidazole-4-carboxamide [RHEA:15469]
Step 5 of 9: imidazole glycerol-phosphate synthase (EC 4.3.2.10); glutaminase (EC 3.5.1.2). Genes: METBISCDRAFT_15647 (A0A4P9ZCU1)
  5-[(5-phospho-1-deoxy-D-ribulos-1-ylimino)methylamino]-1-(5-phospho-beta-D-ribosyl)imidazole-4-carboxamide + L-glutamine = D-erythro-1-(imidazol-4-yl)glycerol 3-phosphate + 5-amino-1-(5-phospho-beta-D-ribosyl)imidazole-4-carboxamide + L-glutamate + H(+) [RHEA:24793]
  L-glutamine + H2O = L-glutamate + NH4(+) [RHEA:15889]
Step 6 of 9: imidazoleglycerol-phosphate dehydratase (EC 4.2.1.19). Genes: METBISCDRAFT_12828 (A0A4P9ZJ14)
  D-erythro-1-(imidazol-4-yl)glycerol 3-phosphate = 3-(imidazol-4-yl)-2-oxopropyl phosphate + H2O [RHEA:11040]
Step 8 of 9: histidinol-phosphatase (EC 3.1.3.15). Genes: METBISCDRAFT_16381 (A0A4P9ZER4)
  L-histidinol phosphate + H2O = L-histidinol + phosphate [RHEA:14465]
